Multi-process regulation > Rop-GTPase regulatory system > guanine nucleotide dissociation inhibitor (RopGDI)
Allium sativum, MapMan bin assignment (PLAZA 5.0)

Identifier: 27.4.4
Parent bin: Multi-process regulation > Rop-GTPase regulatory system

Genes assigned to this bin (3):
- Asa1G02162
- Asa7G06645
- Asa8G02936
